EMBL GEMs Stenotrophomonas pictorum JCM 9942: Valine, leucine, and isoleucine metabolism
Organism: Stenotrophomonas pictorum JCM 9942
16 reactions and 8 genes.
The model file names no subsystems; reactions are grouped by the subsystem or pathway that their identifiers have in BiGG, VMH, KEGG or MetaCyc, so a group may be only a fragment of its pathway.

- 3-Carboxy-2-hydroxy-4-methylpentanoate + Nicotinamide adenine dinucleotide -> 3-Carboxy-4-methyl-2-oxopentanoate + H+ + Nicotinamide adenine dinucleotide - reduced in the cytosol. 3-isopropylmalate dehydrogenase (EC 1.1.1.85), no gene assigned.
- 3-Carboxy-4-methyl-2-oxopentanoate + H+ -> 4-Methyl-2-oxopentanoate + CO2 in the cytosol. 2-Oxo-4-methyl-3-carboxypentanoate decarboxylation (EC 1.1.1.85), spontaneous (no gene).
- 2-Oxoglutarate + L-Leucine <-> 4-Methyl-2-oxopentanoate + L-Glutamate in the cytosol. Leucine transaminase (EC 2.6.1.67), encoded by WP_054657970.1.
- 4-Methyl-2-oxopentanoate + L-Glutamate -> 2-Oxoglutarate + L-Leucine in the cytosol. Leucine transaminase (irreversible) (EC 2.6.1.67), encoded by WP_054660956.1.
- 2-Oxoglutarate + L-Isoleucine <-> (S)-3-Methyl-2-oxopentanoate + L-Glutamate in the cytosol. Isoleucine transaminase (EC 2.6.1.42), encoded by WP_054657970.1.
- 2-Oxoglutarate + L-Valine <-> 3-Methyl-2-oxobutanoate + L-Glutamate in the cytosol. Valine transaminase (EC 2.6.1.6), encoded by WP_054657970.1.
- 3-Methyl-2-oxobutanoate + Acetyl-CoA + H2O -> 3-Carboxy-3-hydroxy-4-methylpentanoate + Coenzyme A + H+ in the cytosol. 2-isopropylmalate synthase (EC 2.3.3.13), no gene assigned.
- 2-Isopropylmaleate + H2O <-> 3-Carboxy-3-hydroxy-4-methylpentanoate in the cytosol. 2-isopropylmalate hydratase (EC 4.2.1.33), encoded by WP_054657435.1 or (WP_054657433.1 and WP_054657435.1).
- H2O + Nicotinamide adenine dinucleotide + L-Valine <-> 3-Methyl-2-oxobutanoate + H+ + Nicotinamide adenine dinucleotide - reduced + Ammonium in the cytosol. Valine dehydrogenase (EC 1.4.1.23, 1.4.1.9), encoded by WP_054657518.1.
- H2O + L-Leucine + Nicotinamide adenine dinucleotide <-> 4-Methyl-2-oxopentanoate + H+ + Nicotinamide adenine dinucleotide - reduced + Ammonium in the cytosol. L leucine dehydrogenase (EC 1.4.1.9), encoded by WP_054657518.1.
- 3-Carboxy-2-hydroxy-4-methylpentanoate <-> 2-Isopropylmaleate + H2O in the cytosol. 3-isopropylmalate dehydratase (EC 4.2.1.33), encoded by WP_054657435.1 or (WP_054657433.1 and WP_054657435.1).
- (R)-2,3-Dihydroxy-3-methylbutanoate + Nicotinamide adenine dinucleotide phosphate <-> (S)-2-Acetolactate + H+ + Nicotinamide adenine dinucleotide phosphate - reduced in the cytosol. Ketol-acid reductoisomerase (2,3-dihydroxy-3-methylbutanoate) (EC 1.1.1.86), encoded by WP_054658905.1.
- L-Threonine -> 2-Oxobutanoate + Ammonium in the cytosol. L-threonine deaminase (EC 4.3.1.19), encoded by WP_054658907.1.
- 2-Oxobutanoate + H+ + Pyruvate -> (S)-2-Aceto-2-hydroxybutanoate + CO2 in the cytosol. 2-aceto-2-hydroxybutanoate synthase (EC 2.2.1.6), no gene assigned.
- (S)-2-Aceto-2-hydroxybutanoate + H+ + Nicotinamide adenine dinucleotide phosphate - reduced <-> (R)-2,3-Dihydroxy-3-methylpentanoate + Nicotinamide adenine dinucleotide phosphate in the cytosol. Ketol-acid reductoisomerase (2-Acetolactate) (EC 1.1.1.86), encoded by WP_054658905.1.
- (R)-2,3-Dihydroxy-3-methylpentanoate -> (S)-3-Methyl-2-oxopentanoate + H2O in the cytosol. Dihydroxy-acid dehydratase (2,3-dihydroxy-3-methylpentanoate) (EC 4.2.1.9), encoded by WP_054659191.1.